Arginine and proline metabolism - Luteibacter rhizovicinus DSM 16549
KEGG pathway lrz00330
Organism: Luteibacter rhizovicinus DSM 16549 (Prokaryotes > Bacteria > other Gammaproteobacteria > Luteibacter)
Genes are placed on KEGG's reference pathway by orthology. The organism may not use every step.
Class: Metabolism > Amino acid metabolism

[Proline biosynthesis, glutamate => proline (module M00015, complete in this genome)]
(1) L-Glutamate => L-Glutamyl 5-phosphate. ATP + L-Glutamate <=> ADP + L-Glutamyl 5-phosphate (R00239, EC 2.7.2.11). Catalysed by glutamate 5-kinase: BJI69_00665.
(2) L-Glutamyl 5-phosphate => L-Glutamate 5-semialdehyde. L-Glutamate 5-semialdehyde + Orthophosphate + NADP+ <=> L-Glutamyl 5-phosphate + NADPH + H+ (R03313, EC 1.2.1.41). Catalysed by glutamate-5-semialdehyde dehydrogenase: BJI69_00660.
(3) L-Glutamate 5-semialdehyde <=> (S)-1-Pyrroline-5-carboxylate. L-Glutamate 5-semialdehyde <=> (S)-1-Pyrroline-5-carboxylate + H2O (R03314). Non-enzymatic.
(4) (S)-1-Pyrroline-5-carboxylate <=> L-Proline. L-Proline + NADP+ <=> (S)-1-Pyrroline-5-carboxylate + NADPH + H+ (R01251, EC 1.5.1.2). Catalysed by pyrroline-5-carboxylate reductase: BJI69_01820.

[Proline degradation, proline => glutamate (module M00970, complete in this genome)]
(1) L-Proline => (S)-1-Pyrroline-5-carboxylate. L-Proline + Quinone <=> (S)-1-Pyrroline-5-carboxylate + Hydroquinone (R01253, EC 1.5.5.2). Catalysed by RHH-type transcriptional regulator, proline utilization regulon repressor / proline dehydrogenase / delta 1-pyrroline-5-carboxylate dehydrogenase: BJI69_09440.
(2) (S)-1-Pyrroline-5-carboxylate <=> L-Glutamate 5-semialdehyde. L-Glutamate 5-semialdehyde <=> (S)-1-Pyrroline-5-carboxylate + H2O (R03314). Non-enzymatic.
(3) L-Glutamate 5-semialdehyde => L-Glutamate. L-Glutamate 5-semialdehyde + NADP+ + H2O <=> L-Glutamate + NADPH + H+ (R13148, EC 1.2.1.88). Catalysed by RHH-type transcriptional regulator, proline utilization regulon repressor / proline dehydrogenase / delta 1-pyrroline-5-carboxylate dehydrogenase: BJI69_09440.

[Polyamine biosynthesis, arginine => agmatine => putrescine => spermidine (module M00133, partly present)]
(1) L-Arginine => Agmatine. L-Arginine <=> Agmatine + CO2 (R00566, EC 4.1.1.19). Catalysed by arginine decarboxylase: BJI69_08460.
(2) Agmatine => Putrescine. Reaction R01157. No gene is listed for this step.
(3) New starting compound: S-Adenosyl-L-methionine => S-Adenosylmethioninamine. S-Adenosyl-L-methionine + H+ <=> S-Adenosylmethioninamine + CO2 (R00178, EC 4.1.1.50). Catalysed by S-adenosylmethionine decarboxylase: BJI69_04845.
(4) S-Adenosylmethioninamine + Putrescine => Spermidine. S-Adenosylmethioninamine + Putrescine <=> 5'-Methylthioadenosine + Spermidine (R01920, EC 2.5.1.16). Catalysed by spermidine synthase: BJI69_08455.

[Polyamine biosynthesis, arginine => ornithine => putrescine (module M00134, partly present)]
(1) L-Arginine => L-Ornithine. L-Arginine + H2O <=> L-Ornithine + Urea (R00551, EC 3.5.3.1). Catalysed by arginase: BJI69_11125. Alternatively: L-Arginine + 2 H2O <=> L-Ornithine + CO2 + 2 Ammonia (R13308, EC 3.5.3.27). Catalysed by arginine dihydrolase: BJI69_20370.
(2) L-Ornithine => Putrescine. Reaction R00670. No gene is listed for this step.

[GABA biosynthesis, eukaryotes, putrescine => GABA (module M00135, partly present)]
(1) Putrescine => N-Acetylputrescine. Reaction R01156. No gene is listed for this step.
(2) N-Acetylputrescine => N4-Acetylaminobutanal. N-Acetylputrescine + H2O + Oxygen <=> N4-Acetylaminobutanal + Ammonia + Hydrogen peroxide (R04025, EC 1.4.3.4). Catalysed by monoamine oxidase: BJI69_02735.
(3) N4-Acetylaminobutanal => 4-Acetamidobutanoate. N4-Acetylaminobutanal + NAD+ + H2O <=> 4-Acetamidobutanoate + NADH + H+ (R05050, EC 1.2.1.3). Catalysed by aldehyde dehydrogenase (NAD+): BJI69_01035.
(4) 4-Acetamidobutanoate => 4-Aminobutanoate. Reaction R01987. No gene is listed for this step.

[Further reactions]
gamma-L-Glutamylputrescine => gamma-Glutamyl-gamma-aminobutyraldehyde. gamma-L-Glutamylputrescine + H2O + Oxygen <=> gamma-Glutamyl-gamma-aminobutyraldehyde + Ammonia + Hydrogen peroxide (R07415, EC 1.4.3.-). Catalysed by gamma-glutamylputrescine oxidase: BJI69_18810.
(S)-1-Pyrroline-5-carboxylate <=> L-Proline. L-Proline + NAD+ <=> (S)-1-Pyrroline-5-carboxylate + NADH + H+ (R01248, EC 1.5.1.2). Catalysed by pyrroline-5-carboxylate reductase: BJI69_01820.
4-Guanidinobutanamide => 4-Guanidinobutanoate. 4-Guanidinobutanamide + H2O <=> 4-Guanidinobutanoate + Ammonia (R03180, EC 3.5.1.4). Catalysed by amidase: BJI69_15665, BJI69_19240.
N-Carbamoylputrescine => Putrescine. N-Carbamoylputrescine + H2O <=> Putrescine + CO2 + Ammonia (R01152, EC 3.5.1.53). Catalysed by N-carbamoylputrescine amidase: BJI69_14560.
4-Aminobutyraldehyde => 4-Aminobutanoate. 4-Aminobutyraldehyde + NADP+ + H2O <=> 4-Aminobutanoate + NADPH + H+ (R01986, EC 1.2.1.3). Catalysed by aldehyde dehydrogenase (NAD+): BJI69_01035.
4-Aminobutyraldehyde => 4-Aminobutanoate. 4-Aminobutyraldehyde + NAD+ + H2O <=> 4-Aminobutanoate + NADH + H+ (R02549, EC 1.2.1.3). Catalysed by aldehyde dehydrogenase (NAD+): BJI69_01035.
Creatinine => N-Methylhydantoin. Creatinine + H2O <=> N-Methylhydantoin + Ammonia (R02922, EC 3.5.4.21). Catalysed by cytosine/creatinine deaminase: BJI69_10005.
L-Glutamate 5-semialdehyde => L-Glutamate. L-Glutamate 5-semialdehyde + NAD+ + H2O <=> L-Glutamate + NADH + H+ (R00245, EC 1.2.1.88). Catalysed by RHH-type transcriptional regulator, proline utilization regulon repressor / proline dehydrogenase / delta 1-pyrroline-5-carboxylate dehydrogenase: BJI69_09440.
(S)-1-Pyrroline-5-carboxylate => L-Glutamate. (S)-1-Pyrroline-5-carboxylate + NAD+ + 2 H2O <=> L-Glutamate + NADH + H+ (R00707, EC 1.2.1.88). Catalysed by RHH-type transcriptional regulator, proline utilization regulon repressor / proline dehydrogenase / delta 1-pyrroline-5-carboxylate dehydrogenase: BJI69_09440.
L-Proline => Hydroxyproline. L-Proline + 2-Oxoglutarate + Oxygen <=> Hydroxyproline + Succinate + CO2 (R01252, EC 1.14.11.2). Catalysed by prolyl 4-hydroxylase: BJI69_00505.
L-1-Pyrroline-3-hydroxy-5-carboxylate => Hydroxyproline. Hydroxyproline + NAD+ <=> L-1-Pyrroline-3-hydroxy-5-carboxylate + NADH + H+ (R03291, EC 1.5.1.2). Catalysed by pyrroline-5-carboxylate reductase: BJI69_01820.
L-1-Pyrroline-3-hydroxy-5-carboxylate => Hydroxyproline. Hydroxyproline + NADP+ <=> L-1-Pyrroline-3-hydroxy-5-carboxylate + NADPH + H+ (R03293, EC 1.5.1.2). Catalysed by pyrroline-5-carboxylate reductase: BJI69_01820.
L-4-Hydroxyglutamate semialdehyde => L-erythro-4-Hydroxyglutamate. L-erythro-4-Hydroxyglutamate + NADH + H+ <=> L-4-Hydroxyglutamate semialdehyde + NAD+ + H2O (R05051, EC 1.2.1.88). Catalysed by RHH-type transcriptional regulator, proline utilization regulon repressor / proline dehydrogenase / delta 1-pyrroline-5-carboxylate dehydrogenase: BJI69_09440.
L-erythro-4-Hydroxyglutamate => (4R)-4-Hydroxy-2-oxoglutarate. L-erythro-4-Hydroxyglutamate + 2-Oxoglutarate <=> (4R)-4-Hydroxy-2-oxoglutarate + L-Glutamate (R05052, EC 2.6.1.1). Catalysed by aspartate aminotransferase: BJI69_15730.
L-1-Pyrroline-3-hydroxy-5-carboxylate => L-erythro-4-Hydroxyglutamate. L-1-Pyrroline-3-hydroxy-5-carboxylate + NAD+ + 2 H2O <=> L-erythro-4-Hydroxyglutamate + NADH + H+ (R04444, EC 1.2.1.88). Catalysed by RHH-type transcriptional regulator, proline utilization regulon repressor / proline dehydrogenase / delta 1-pyrroline-5-carboxylate dehydrogenase: BJI69_09440.
L-1-Pyrroline-3-hydroxy-5-carboxylate => L-erythro-4-Hydroxyglutamate. L-1-Pyrroline-3-hydroxy-5-carboxylate + NADP+ + 2 H2O <=> L-erythro-4-Hydroxyglutamate + NADPH + H+ (R04445, EC 1.2.1.88). Catalysed by RHH-type transcriptional regulator, proline utilization regulon repressor / proline dehydrogenase / delta 1-pyrroline-5-carboxylate dehydrogenase: BJI69_09440.
Peptide => L-Proline. Peptide + H2O <=> L-Proline + Peptide (R00135, EC 3.4.11.5). Catalysed by proline iminopeptidase: BJI69_13360, BJI69_02205.

[Modules complete in this genome]
Proline biosynthesis, glutamate => proline (M00015)
Proline degradation, proline => glutamate (M00970)
